Organism: Pan troglodytes

Receptors in cell-cell communication lists:
1. ITGA4: listed by ConnectomeDB2025; inferred from the human pair; PMID 28913673
2. ITGAV: listed by ConnectomeDB2025; inferred from the human pair; PMID 10749942, 19549921
3. ITGB3: listed by ConnectomeDB2025; inferred from the human pair; PMID 10749942, 19549921

Ligand: ADAM23